One subsystem of EMBL GEMs Algoriphagus mannitolivorans DSM 15301, a genome-scale metabolic model of Algoriphagus mannitolivorans DSM 15301: 3 reactions and 1 gene.
The model file names no subsystems; reactions are grouped by the subsystem or pathway that their identifiers have in BiGG, VMH, KEGG or MetaCyc, so a group may be only a fragment of its pathway.

1. Aldehyde dehydrogenase  propanal  NAD
   H2O + NAD+ + Propanal → 2 H+ + NADH + Propionate (n-C3:0)  (cytosol)
   Genes: WP_026952976.1

2. Aldehyde dehydrogenase  hexanal  NAD, EC 1.2.1.3, 1.2.1.36, 1.2.1.48
   H2O + NAD+ + Hexanal → 2 H+ + Hexanoate (n-C6:0) + NADH  (cytosol)
   Genes: WP_026952976.1

3. FORAMD, EC 3.5.1.49
   H2O + Formamide → Formate + Ammonium  (cytosol)

Subsystem: Carbohydrates and related molecules